Organism: Carica papaya
Source: MapMan bin assignment (PLAZA 5.0)

Dicarboxylate:malate antiporter (2):
Cpa.g.sc84.58, Cpa.g.c31478.1

MapMan bin: Solute transport > carrier-mediated transport > IT superfamily > DASS family
Identifier: 24.2.7.1
Parent bin: Solute transport > carrier-mediated transport > IT superfamily
Child terms with annotated genes: Solute transport > carrier-mediated transport > IT superfamily > DASS family > dicarboxylate:malate antiporter (DIT) (2)
